# Multi-process regulation > Programmed Cell Death (PCD) system

Organism: Actinidia chinensis
Source: MapMan bin assignment (PLAZA 5.0)

Multi-process regulation > Programmed Cell Death (PCD) system > PCD regulatory protein (LSD/LOL) (4):
Actinidia03383, Actinidia05631, Actinidia09220, Actinidia25955

Multi-process regulation > Programmed Cell Death (PCD) system > PCD regulatory factor (ILP) (3):
- Actinidia35186
- Actinidia18815
- Actinidia31036

Multi-process regulation > Programmed Cell Death (PCD) system > PCD regulatory protein (CAD1) (2):
- Actinidia39534
- Actinidia11514

Multi-process regulation > Programmed Cell Death (PCD) system > PCD regulatory protein (NSL1) (2):
Actinidia05651 Actinidia16566

Multi-process regulation > Programmed Cell Death (PCD) system > LSD-interacting PCD regulatory protein (GILP) (2):
Actinidia22132 Actinidia30605

Multi-process regulation > Programmed Cell Death (PCD) system > PCD suppressor (BI-1) (3):
- Actinidia25904
- Actinidia02187
- Actinidia10860

Multi-process regulation > Programmed Cell Death (PCD) system > vacuole-mediated cell death (16):
- Actinidia00274
- Actinidia01023
- Actinidia01205
- Actinidia02103
- Actinidia03632
- Actinidia07774
- Actinidia12634
- Actinidia14449
- Actinidia14702
- Actinidia18196
- Actinidia18197
- Actinidia21623
- Actinidia28052
- Actinidia29254
- Actinidia30301
- Actinidia31759

Multi-process regulation > Programmed Cell Death (PCD) system > PCD suppressor (BON) (5):
- Actinidia05740
- Actinidia08909
- Actinidia18300
- Actinidia28389
- Actinidia36842

Multi-process regulation > Programmed Cell Death (PCD) system > BON-interacting PCD co-suppressor (BAP) (3):
- Actinidia09992
- Actinidia38301
- Actinidia32932

Multi-process regulation > Programmed Cell Death (PCD) system > PCD suppressor protein kinase (ADI3) (3):
- Actinidia12645
- Actinidia32502
- Actinidia33509

Multi-process regulation > Programmed Cell Death (PCD) system > PCD regulatory factor (PDCD5) (1):
Actinidia39556

Multi-process regulation > Programmed Cell Death (PCD) system > CPR5-CKI signalling pathway (1):
- Actinidia16961

Identifier: 27.2
Parent bin: Multi-process regulation
Child terms with annotated genes: Multi-process regulation > Programmed Cell Death (PCD) system > PCD regulatory protein (LSD/LOL) (4); Multi-process regulation > Programmed Cell Death (PCD) system > PCD regulatory factor (ILP) (3); Multi-process regulation > Programmed Cell Death (PCD) system > PCD regulatory protein (CAD1) (2); Multi-process regulation > Programmed Cell Death (PCD) system > PCD regulatory protein (NSL1) (2); Multi-process regulation > Programmed Cell Death (PCD) system > LSD-interacting PCD regulatory protein (GILP) (2); Multi-process regulation > Programmed Cell Death (PCD) system > PCD suppressor (BI-1) (3); Multi-process regulation > Programmed Cell Death (PCD) system > vacuole-mediated cell death (16); Multi-process regulation > Programmed Cell Death (PCD) system > PCD suppressor (BON) (5); Multi-process regulation > Programmed Cell Death (PCD) system > BON-interacting PCD co-suppressor (BAP) (3); Multi-process regulation > Programmed Cell Death (PCD) system > PCD suppressor protein kinase (ADI3) (3); Multi-process regulation > Programmed Cell Death (PCD) system > PCD regulatory factor (PDCD5) (1); Multi-process regulation > Programmed Cell Death (PCD) system > CPR5-CKI signalling pathway (1)
